# Starch and sucrose metabolism - Mahella australiensis
KEGG pathway mas00500
Organism: Mahella australiensis (Prokaryotes > Bacteria > Clostridia > Mahella)
Genes are placed on KEGG's reference pathway by orthology. The organism may not use every step.
Class: Metabolism > Carbohydrate metabolism

## Glycogen biosynthesis, glucose-1P => glycogen/starch (module M00854, complete in this genome)
(1) D-Glucose 1-phosphate => UDP-glucose. UTP + D-Glucose 1-phosphate <=> Diphosphate + UDP-glucose (R00289, EC 2.7.7.9). Catalysed by UTP--glucose-1-phosphate uridylyltransferase: Mahau_2583.
(2) UDP-glucose => Amylose. Reaction R00292. No gene is listed for this step.
(3) From the substrate of step 1: D-Glucose 1-phosphate => ADP-glucose. ATP + D-Glucose 1-phosphate <=> Diphosphate + ADP-glucose (R00948, EC 2.7.7.27). Catalysed by glucose-1-phosphate adenylyltransferase: Mahau_1983, Mahau_1984.
(4) ADP-glucose => Amylose. ADP-glucose + Amylose <=> ADP + Amylose (R02421, EC 2.4.1.21). Catalysed by starch synthase: Mahau_1987.
(5) Amylose <=> Starch (R02110, EC 2.4.1.18). Catalysed by 1,4-alpha-glucan branching enzyme: Mahau_1982; 1,4-alpha-glucan branching enzyme: Mahau_1278.

## Glycogen degradation, glycogen => glucose-6P (module M00855, partly present)
(1) Starch => D-Glucose 1-phosphate. Starch + Orthophosphate <=> Amylose + D-Glucose 1-phosphate (R02111, EC 2.4.1.1). Catalysed by glycogen phosphorylase: Mahau_1986.
(2) D-Glucose 1-phosphate <=> D-Glucose 6-phosphate (R08639, EC 5.4.2.2). Catalysed by phosphomannomutase / phosphoglucomutase: Mahau_1369.

## Further reactions
  D-Glucose => D-Glucose 6-phosphate. ATP + D-Glucose <=> ADP + D-Glucose 6-phosphate (R00299, EC 2.7.1.2). Catalysed by glucokinase: Mahau_1765, Mahau_2022, Mahau_0836, Mahau_1834.
  D-Glucose 6-phosphate <=> D-Fructose 6-phosphate (R00771, EC 5.3.1.9). Catalysed by glucose/mannose-6-phosphate isomerase: Mahau_1836, Mahau_1672.
  Cellobiose => D-Glucose. Cellobiose + H2O <=> 2 D-Glucose (R00306, EC 3.2.1.21). Catalysed by beta-glucosidase: Mahau_2031, Mahau_2066, Mahau_0643.
  Cellobiose => D-Glucose 1-phosphate + D-Glucose. Cellobiose + Orthophosphate <=> D-Glucose 1-phosphate + D-Glucose (R00952, EC 2.4.1.20). Catalysed by cellobiose phosphorylase: Mahau_1109, Mahau_0147.
  6-Phospho-beta-D-glucosyl-(1,4)-D-glucose => D-Glucose 6-phosphate + D-Glucose. 6-Phospho-beta-D-glucosyl-(1,4)-D-glucose + H2O <=> D-Glucose + D-Glucose 6-phosphate (R00839, EC 3.2.1.86). Catalysed by 6-phospho-beta-glucosidase: Mahau_0161.
  Cellulose => Cellodextrin. Cellulose + H2O <=> Cellulose + Cellodextrin (R11307, EC 3.2.1.4). Catalysed by endoglucanase: Mahau_0466, Mahau_1116, Mahau_1113, Mahau_2106, Mahau_1070, Mahau_1117, Mahau_1114, Mahau_1110.
  Cellodextrin => Cellobiose + D-Glucose. Cellodextrin + (n-2) H2O <=> (n-2) D-Glucose + Cellobiose (R02887, EC 3.2.1.21). Catalysed by beta-glucosidase: Mahau_2031, Mahau_2066, Mahau_0643.
  Cellodextrin <=> Cellobiose (R11308, EC 3.2.1.4). Catalysed by endoglucanase: Mahau_0466, Mahau_1116, Mahau_1113, Mahau_2106, Mahau_1070, Mahau_1117, Mahau_1114, Mahau_1110.
  Starch => D-Glucose. Starch + H2O <=> D-Glucose + Starch (R01790, EC 3.2.1.3). Catalysed by glucoamylase: Mahau_1280.
  Starch <=> Dextrin + Maltose (R02112, EC 3.2.1.133). Catalysed by cyclomaltodextrinase / maltogenic alpha-amylase / neopullulanase: Mahau_1985.
  Maltose => D-Glucose. Maltose + H2O <=> 2 D-Glucose (R00028, EC 3.2.1.20). Catalysed by alpha-glucosidase: Mahau_2569, Mahau_2677.
  Dextrin => D-Glucose. Dextrin + H2O <=> D-Glucose + Dextrin (R01791, EC 3.2.1.3). Catalysed by glucoamylase: Mahau_1280.
  Cyclomaltodextrin => Maltodextrin. Cyclomaltodextrin + H2O <=> Maltodextrin (R03122, EC 3.2.1.54). Catalysed by cyclomaltodextrinase / maltogenic alpha-amylase / neopullulanase: Mahau_1985.
  Maltodextrin => Maltose. Maltodextrin + H2O <=> Maltose (R11262, EC 3.2.1.133). Catalysed by cyclomaltodextrinase / maltogenic alpha-amylase / neopullulanase: Mahau_1985.
  Sucrose => D-Glucose + D-Fructose. Sucrose + H2O <=> D-Fructose + D-Glucose (R00801, EC 3.2.1.20). Catalysed by alpha-glucosidase: Mahau_2569, Mahau_2677.
  D-Fructose => D-Fructose 6-phosphate. ATP + D-Fructose <=> ADP + D-Fructose 6-phosphate (R00760, EC 2.7.1.4). Catalysed by fructokinase: Mahau_1880.
  beta-D-Glucoside => D-Glucose. beta-D-Glucoside + H2O <=> D-Glucose + ROH (R03527, EC 3.2.1.21). Catalysed by beta-glucosidase: Mahau_2031, Mahau_2066, Mahau_0643.

## Modules complete in this genome
  Glycogen biosynthesis, glucose-1P => glycogen/starch (M00854)
